# Quorum sensing - Actinobaculum sp. 313
KEGG pathway actt02024
Organism: Actinobaculum sp. 313 (Prokaryotes > Bacteria > Actinomycetota > Actinobaculum)
Derived from the reference map by orthology, which does not show that the pathway is active here.
Class: Cellular Processes > Cellular community - prokaryotes

[Interactions and regulation (reference wiring, genes placed by orthology)]
  DDD63_00305 [luxS] is linked to R-THMF (relation type not given).

[Genes]
  DDD63_00305: S-ribosylhomocysteine lyase [K07173; EC 4.4.1.21]
  DDD63_06890: 3-deoxy-7-phosphoheptulonate synthase class II [K01626; EC 2.5.1.54]
  DDD63_02055: hypothetical protein [K11216; EC 2.7.1.189]
  DDD63_01290: hypothetical protein [K20276]
  DDD63_03110: long-chain fatty acid--CoA ligase [K01897; EC 6.2.1.3]
  DDD63_07455: long-chain fatty acid--CoA ligase [K01897; EC 6.2.1.3]
  DDD63_08215: long-chain fatty acid--CoA ligase [K01897; EC 6.2.1.3]
  DDD63_04900: hypothetical protein [K09936]
  DDD63_03190: glutathione ABC transporter ATP-binding protein [K02031]
  DDD63_11900: membrane protein insertase YidC [K03217]
  DDD63_03535: preprotein translocase subunit SecE [K03073]
  DDD63_08050: preprotein translocase subunit SecG [K03075]
  DDD63_03740: preprotein translocase subunit SecY [K03076]
  DDD63_06600: hypothetical protein [K03210]
  DDD63_09425: preprotein translocase subunit SecA [K03070; EC 7.4.2.8]
  DDD63_08145: signal recognition particle protein [K03106; EC 3.6.5.4]
